LOC101497340 targets
Cicer arietinum, PlantRegMap

Product: squamosa promoter-binding-like protein 5
Method: promoter scan with the factor's binding motif, no further support

Genes with the motif in their promoter (148):
LOC101490334 LOC105851368 LOC101502390 LOC101513017 LOC101499198 LOC101495519 LOC101505045 LOC101505649 LOC105852301 LOC101514454 LOC101500534 LOC101506543 LOC101488304 LOC101496845 LOC101511811 LOC101489089 LOC101498946 LOC101506164 LOC101499307 LOC101489278 LOC101491164 LOC101504816 LOC101514131 LOC101513398 LOC101495332
LOC101489118 LOC101490004 LOC101511946 LOC101494033 LOC101494558 LOC101503509 LOC101500469 LOC101515503 TRNAF-GAA LOC101505264 LOC101506181 LOC101513346 LOC101490467 LOC101500635 LOC101501523 LOC101491921 LOC101512654 LOC101497875 LOC101488230 LOC101501587 LOC101494178 LOC101507637 TRNAV-UAC LOC105851622 TRNAN-GUU
LOC101491587 LOC101500763 LOC101509923 LOC101502062 LOC101508039 LOC101502985 LOC101504274 LOC101495256 LOC101514733 LOC101501128 LOC101505096 LOC101509580 LOC101512950 LOC101501302 LOC101491034 LOC101502286 LOC101500068 LOC101490896 LOC101508352 LOC101508566 LOC101503264 LOC101492105 LOC101491596 LOC101498704 LOC101504470
LOC101499462 LOC101513038 LOC101510902 LOC101502338 LOC105852845 LOC101499690 LOC101498159 LOC101490550 LOC101503022 TRNAD-GUC LOC101498179 LOC105852715 LOC101489214 LOC101501881 LOC101504819 LOC101508328 LOC101500562 LOC101494538 LOC101496714 LOC101513974 LOC101496732 LOC101500211 LOC101492425 LOC101514410 LOC101492437
LOC101506835 LOC101488276 LOC101507801 LOC101509968 LOC101503755 LOC101502547 TRNAS-GCU LOC101514161 LOC101515428 LOC105851990 LOC101488868 LOC101506649 LOC101496258 LOC101489944 LOC101509424 LOC101489537 LOC101489092 LOC101507303 LOC101489751 LOC101502948 LOC101491349 LOC101493476 LOC101511213 LOC101506941 LOC101502252
LOC101503237 LOC101506587 LOC101510314 LOC101491445 LOC101513685 LOC101497568 LOC101497272 TRNAT-AGU LOC101498760 LOC105853126 LOC101511352 LOC101512592 LOC101508162 LOC105851751 LOC101496363 LOC101506586 LOC101510777 LOC101491259 LOC101491081 LOC101506804 LOC101495573 LOC101488576 LOC101503096
